Aminoacyl-tRNA biosynthesis - Vibrio antiquarius
KEGG pathway vex00970
Organism: Vibrio antiquarius (Prokaryotes > Bacteria > other Gammaproteobacteria > Vibrio)
The steps and any description are KEGG's general ones. This genome's genes are matched to them by orthology.
Class: Genetic Information Processing > Translation

Reactions
L-Tyrosine => L-Tyrosyl-tRNA(Tyr). ATP + L-Tyrosine + tRNA(Tyr) <=> AMP + Diphosphate + L-Tyrosyl-tRNA(Tyr) (R02918, EC 6.1.1.1). Catalysed by tyrosyl-tRNA synthetase: VEA_000651, VEA_002596.
L-Alanine => L-Alanyl-tRNA. ATP + L-Alanine + tRNA(Ala) <=> AMP + Diphosphate + L-Alanyl-tRNA (R03038, EC 6.1.1.7). Catalysed by alanyl-tRNA synthetase: VEA_002521, VEA_003302, VEA_004344.
L-Arginine => L-Arginyl-tRNA(Arg). ATP + L-Arginine + tRNA(Arg) <=> AMP + Diphosphate + L-Arginyl-tRNA(Arg) (R03646, EC 6.1.1.19). Catalysed by arginyl-tRNA synthetase: VEA_004100.
L-Asparagine => L-Asparaginyl-tRNA(Asn). ATP + L-Asparagine + tRNA(Asn) <=> AMP + Diphosphate + L-Asparaginyl-tRNA(Asn) (R03648, EC 6.1.1.22). Catalysed by asparaginyl-tRNA synthetase: VEA_003150.
L-Cysteine => L-Cysteinyl-tRNA(Cys). ATP + L-Cysteine + tRNA(Cys) <=> AMP + Diphosphate + L-Cysteinyl-tRNA(Cys) (R03650, EC 6.1.1.16). Catalysed by cysteinyl-tRNA synthetase: VEA_003837.
L-Glutamine => Glutaminyl-tRNA. ATP + L-Glutamine + tRNA(Gln) <=> AMP + Diphosphate + Glutaminyl-tRNA (R03652, EC 6.1.1.18). Catalysed by glutaminyl-tRNA synthetase: VEA_004127.
Glycine => Glycyl-tRNA(Gly). ATP + Glycine + tRNA(Gly) <=> AMP + Diphosphate + Glycyl-tRNA(Gly) (R03654, EC 6.1.1.14). Catalysed by glycyl-tRNA synthetase alpha chain: VEA_001999; glycyl-tRNA synthetase beta chain: VEA_002000.
L-Histidine => L-Histidyl-tRNA(His). ATP + L-Histidine + tRNA(His) <=> AMP + Diphosphate + L-Histidyl-tRNA(His) (R03655, EC 6.1.1.21). Catalysed by histidyl-tRNA synthetase: VEA_004348.
L-Isoleucine => L-Isoleucyl-tRNA(Ile). ATP + L-Isoleucine + tRNA(Ile) <=> AMP + Diphosphate + L-Isoleucyl-tRNA(Ile) (R03656, EC 6.1.1.5). Catalysed by isoleucyl-tRNA synthetase: VEA_004419.
L-Leucine => L-Leucyl-tRNA. ATP + L-Leucine + tRNA(Leu) <=> AMP + Diphosphate + L-Leucyl-tRNA (R03657, EC 6.1.1.4). Catalysed by leucyl-tRNA synthetase: VEA_004217.
L-Lysine => L-Lysyl-tRNA. ATP + L-Lysine + tRNA(Lys) <=> AMP + Diphosphate + L-Lysyl-tRNA (R03658, EC 6.1.1.6). Catalysed by lysyl-tRNA synthetase, class II: VEA_004437.
L-Methionine => L-Methionyl-tRNA. ATP + L-Methionine + tRNA(Met) <=> AMP + Diphosphate + L-Methionyl-tRNA (R03659, EC 6.1.1.10). Catalysed by methionyl-tRNA synthetase: VEA_002981.
L-Methionyl-tRNA + 10-Formyltetrahydrofolate <=> Tetrahydrofolate + N-Formylmethionyl-tRNA (R03940, EC 2.1.2.9). Catalysed by methionyl-tRNA formyltransferase: VEA_002056, VEA_001806.
L-Phenylalanine => L-Phenylalanyl-tRNA(Phe). ATP + L-Phenylalanine + tRNA(Phe) <=> AMP + Diphosphate + L-Phenylalanyl-tRNA(Phe) (R03660, EC 6.1.1.20). Catalysed by phenylalanyl-tRNA synthetase alpha chain: VEA_003706; phenylalanyl-tRNA synthetase beta chain: VEA_003705.
L-Proline => L-Prolyl-tRNA(Pro). ATP + L-Proline + tRNA(Pro) <=> AMP + Diphosphate + L-Prolyl-tRNA(Pro) (R03661, EC 6.1.1.15). Catalysed by prolyl-tRNA synthetase: VEA_002725.
L-Serine => L-Seryl-tRNA(Ser). ATP + L-Serine + tRNA(Ser) <=> AMP + Diphosphate + L-Seryl-tRNA(Ser) (R03662, EC 6.1.1.11). Catalysed by seryl-tRNA synthetase: VEA_003876.
L-Threonine => L-Threonyl-tRNA(Thr). ATP + L-Threonine + tRNA(Thr) <=> AMP + Diphosphate + L-Threonyl-tRNA(Thr) (R03663, EC 6.1.1.3). Catalysed by threonyl-tRNA synthetase: VEA_003716.
L-Tryptophan => L-Tryptophanyl-tRNA(Trp). ATP + L-Tryptophan + tRNA(Trp) <=> AMP + Diphosphate + L-Tryptophanyl-tRNA(Trp) (R03664, EC 6.1.1.2). Catalysed by tryptophanyl-tRNA synthetase: VEA_003890, VEA_002271.
L-Valine => L-Valyl-tRNA(Val). ATP + L-Valine + tRNA(Val) <=> AMP + Diphosphate + L-Valyl-tRNA(Val) (R03665, EC 6.1.1.9). Catalysed by valyl-tRNA synthetase: VEA_002426.
L-Aspartate => L-Aspartyl-tRNA(Asp). tRNA(Asp) + L-Aspartate + ATP <=> L-Aspartyl-tRNA(Asp) + Diphosphate + AMP (R05577, EC 6.1.1.12). Catalysed by aspartyl-tRNA synthetase: VEA_003926.
L-Glutamate => L-Glutamyl-tRNA(Glu). tRNA(Glu) + L-Glutamate + ATP <=> L-Glutamyl-tRNA(Glu) + Diphosphate + AMP (R05578, EC 6.1.1.17). Catalysed by glutamyl-tRNA synthetase: VEA_004184.
L-Serine => L-Seryl-tRNA(Sec). ATP + L-Serine + tRNA(Sec) <=> AMP + Diphosphate + L-Seryl-tRNA(Sec) (R08218, EC 6.1.1.11). Catalysed by seryl-tRNA synthetase: VEA_003876.

Other genes on the map
VEA_rna032: tRNA-Ala [K14218]
VEA_rna156: tRNA-Ala [K14218]
VEA_rna040: tRNA-Ala [K14218]
VEA_rna080: tRNA-Ala [K14218]
VEA_rna086: tRNA-Ala [K14218]
VEA_rna130: tRNA-Arg [K14219]
VEA_rna022: tRNA-Arg [K14219]
VEA_rna129: tRNA-Arg [K14219]
VEA_rna106: tRNA-Arg [K14219]
VEA_rna113: tRNA-Arg [K14219]
VEA_rna114: tRNA-Arg [K14219]
VEA_rna111: tRNA-Arg [K14219]
VEA_rna109: tRNA-Arg [K14219]
VEA_rna108: tRNA-Arg [K14219]
VEA_rna110: tRNA-Arg [K14219]
VEA_rna112: tRNA-Arg [K14219]
VEA_rna093: tRNA-Asn [K14220]
VEA_rna095: tRNA-Asn [K14220]
VEA_rna098: tRNA-Asn [K14220]
VEA_rna101: tRNA-Asn [K14220]
VEA_rna118: tRNA-Asn [K14220]
VEA_rna061: tRNA-Asp [K14221]
VEA_rna092: tRNA-Asp [K14221]
VEA_rna047: tRNA-Asp [K14221]
VEA_rna083: tRNA-Asp [K14221]
VEA_rna153: tRNA-Asp [K14221]
VEA_rna036: tRNA-Asp [K14221]
VEA_rna001: tRNA-Cys [K14222]
VEA_rna119: tRNA-Cys [K14222]
VEA_rna004: tRNA-Cys [K14222]
VEA_rna006: tRNA-Cys [K14222]
VEA_rna137: tRNA-Gln [K14223]
VEA_rna150: tRNA-Gln [K14223]
VEA_rna141: tRNA-Gln [K14223]
VEA_rna145: tRNA-Gln [K14223]
VEA_rna139: tRNA-Gln [K14223]
VEA_rna134: tRNA-Gln [K14223]
VEA_rna014: tRNA-Glu [K14224]
VEA_rna027: tRNA-Glu [K14224]
VEA_rna075: tRNA-Glu [K14224]
VEA_rna087: tRNA-Glu [K14224]
VEA_rna030: tRNA-Glu [K14224]
VEA_rna056: tRNA-Glu [K14224]
VEA_rna007: tRNA-Gly [K14225]
VEA_rna050: tRNA-Gly [K14225]
VEA_rna002: tRNA-Gly [K14225]
VEA_rna070: tRNA-Gly [K14225]
VEA_rna064: tRNA-Gly [K14225]
VEA_rna122: tRNA-Gly [K14225]
VEA_rna068: tRNA-Gly [K14225]
VEA_rna062: tRNA-Gly [K14225]
VEA_rna072: tRNA-Gly [K14225]
VEA_rna066: tRNA-Gly [K14225]
VEA_rna120: tRNA-Gly [K14225]
VEA_rna071: tRNA-Gly [K14225]
VEA_rna019: tRNA-His [K14226]
VEA_rna021: tRNA-His [K14226]
VEA_rna039: tRNA-Ile [K14227]
VEA_rna079: tRNA-Ile [K14227]
VEA_rna157: tRNA-Ile [K14227]
VEA_rna003: tRNA-Leu [K14228]
VEA_rna005: tRNA-Leu [K14228]
VEA_rna121: tRNA-Leu [K14228]
VEA_rna084: tRNA-Leu [K14228]
VEA_rna133: tRNA-Leu [K14228]
VEA_rna151: tRNA-Leu [K14228]
VEA_rna140: tRNA-Leu [K14228]
VEA_rna144: tRNA-Leu [K14228]
VEA_rna146: tRNA-Leu [K14228]
VEA_rna148: tRNA-Leu [K14228]
VEA_rna136: tRNA-Leu [K14228]
VEA_rna142: tRNA-Leu [K14228]
VEA_rna138: tRNA-Leu [K14228]
VEA_rna149: tRNA-Leu [K14228]
VEA_rna115: tRNA-Leu [K14228]
VEA_rna008: tRNA-Leu [K14228]
VEA_rna013: tRNA-Lys [K14229]
VEA_rna057: tRNA-Lys [K14229]
VEA_rna026: tRNA-Lys [K14229]
VEA_rna031: tRNA-Lys [K14229]
VEA_rna132: tRNA-Met [K14230]
VEA_rna147: tRNA-Met [K14230]
VEA_rna143: tRNA-Met [K14230]
VEA_rna135: tRNA-Met [K14230]
VEA_rna017: tRNA-Met [K14230]
VEA_rna063: tRNA-Met [K14230]
VEA_rna065: tRNA-Met [K14230]
VEA_rna067: tRNA-Met [K14230]
VEA_rna069: tRNA-Met [K14230]
VEA_rna073: tRNA-Met [K14230]
VEA_rna116: tRNA-Met [K14230]
VEA_rna097: tRNA-Phe [K14231]
VEA_rna104: tRNA-Phe [K14231]
VEA_rna099: tRNA-Phe [K14231]
VEA_rna102: tRNA-Phe [K14231]
VEA_rna018: tRNA-Pro [K14232]
VEA_rna020: tRNA-Pro [K14232]
VEA_rna131: tRNA-Pro [K14232]
VEA_rna105: tRNA-Ser [K14233]
VEA_rna107: tRNA-Ser [K14233]
VEA_rna009: tRNA-Ser [K14233]
VEA_rna043: tRNA-Ser [K14233]
VEA_rna016: tRNA-Ser [K14233]
VEA_rna117: tRNA-Ser [K14233]
VEA_rna125: tRNA-Ser [K14233]
VEA_rna090: tRNA-Thr [K14234]
VEA_rna051: tRNA-Thr [K14234]
VEA_rna048: tRNA-Thr [K14234]
VEA_rna096: tRNA-Thr [K14234]
VEA_rna100: tRNA-Thr [K14234]
VEA_rna094: tRNA-Thr [K14234]
VEA_rna103: tRNA-Thr [K14234]
VEA_rna037: tRNA-Trp [K14235]
VEA_rna152: tRNA-Trp [K14235]
VEA_rna049: tRNA-Tyr [K14236]
VEA_rna126: tRNA-Tyr [K14236]
VEA_rna128: tRNA-Tyr [K14236]
VEA_rna127: tRNA-Tyr [K14236]
VEA_rna012: tRNA-Val [K14237]
VEA_rna058: tRNA-Val [K14237]
VEA_rna025: tRNA-Val [K14237]
VEA_rna033: tRNA-Val [K14237]
VEA_rna123: tRNA-Val [K14237]
VEA_rna124: tRNA-Val [K14237]

Compounds on the reference map, across all species
L-Glutamate; Glycine; L-Alanine; L-Lysine; L-Aspartate; L-Arginine; L-Glutamine; L-Serine; L-Methionine; L-Tryptophan; L-Phenylalanine; L-Tyrosine; L-Cysteine; Tetrahydrofolate; L-Leucine; L-Histidine; L-Proline; L-Asparagine; L-Valine; L-Threonine; 10-Formyltetrahydrofolate; L-Isoleucine; L-Alanyl-tRNA; O-Phospho-L-serine; L-Lysyl-tRNA; L-Leucyl-tRNA; L-Arginyl-tRNA(Arg); Glutaminyl-tRNA; Glycyl-tRNA(Gly); L-Methionyl-tRNA; L-Seryl-tRNA(Ser); L-Valyl-tRNA(Val); L-Prolyl-tRNA(Pro); L-Tyrosyl-tRNA(Tyr); L-Aspartyl-tRNA(Asp); L-Glutamyl-tRNA(Glu); L-Histidyl-tRNA(His); L-Threonyl-tRNA(Thr); L-Cysteinyl-tRNA(Cys); L-Isoleucyl-tRNA(Ile); N-Formylmethionyl-tRNA; L-Asparaginyl-tRNA(Asn); L-Phenylalanyl-tRNA(Phe); L-Tryptophanyl-tRNA(Trp); L-Glutamyl-tRNA(Gln); L-Aspartyl-tRNA(Asn); L-Seryl-tRNA(Sec); L-Selenocysteinyl-tRNA(Sec); L-Pyrrolysine; O-Phosphoseryl-tRNA(Sec); O-Phosphoseryl-tRNA(Cys); L-Pyrrolysyl-tRNA(Pyl)
